A KEGG organism pathway
Organism: Oxalobacter formigenes (Prokaryotes > Bacteria > Betaproteobacteria > Oxalobacter)
Projected from a reference pathway through KEGG orthologs, so not all of it need apply to this organism.

[Genes]
patA (BRW83_1000): Peptidoglycan O-acetyltransferase [K19294]
pgaC (BRW83_1265): Poly-beta-1,6-N-acetyl-D-glucosamine synthase [K11936; EC 2.4.1.-]
cysE (BRW83_2164): Serine acetyltransferase [K00640; EC 2.3.1.30]

Name of this pathway: Exopolysaccharide biosynthesis - Oxalobacter formigenes
KEGG pathway ofo00543
Class: Metabolism > Glycan biosynthesis and metabolism

Extracellular polysaccharides or exopolysaccharides (EPS) are diverse macromolecules synthesized by microorganisms and secreted into the surrounding environment. Major parts of biofilms for bacterial communities are formed by exopolysaccharides, such as colonic acid, alginate, Psl polysaccharide, poly-N-acetyl-glucosamine and vibrio polysaccharide. Other examples of EPSs include amylovoran and stewartan in plant-pathogenic bacteria, as well as industrially used xanthan.
